A KEGG organism pathway
Organism: Leuconostoc garlicum (Prokaryotes > Bacteria > Bacilli > Leuconostoc)
The steps and any description are KEGG's general ones. This genome's genes are matched to them by orthology.

Reactions:
- Malonyl-CoA + Acyl-carrier protein => Malonyl-[acyl-carrier protein]. Malonyl-CoA + Acyl-carrier protein <=> CoA + Malonyl-[acyl-carrier protein] (R01626, EC 2.3.1.39). Catalysed by [acyl-carrier-protein] S-malonyltransferase: A9176_01110.
- Apo-[acyl-carrier protein] => Acyl-carrier protein. CoA + Apo-[acyl-carrier protein] <=> Adenosine 3',5'-bisphosphate + Acyl-carrier protein (R01625, EC 2.7.8.7). Catalysed by holo-[acyl-carrier protein] synthase: A9176_01495.

Other genes on the map:
- A9176_01120: acyl carrier protein [K02078]
- A9176_04620: acyl carrier protein [K02078]

This pathway is Mycolic acid biosynthesis - Leuconostoc garlicum.
KEGG pathway lgc00074
Class: Metabolism > Lipid metabolism

Mycolic acids are alpha-alkyl, beta-hydroxy long-chain fatty acids, which are essential components of the cell walls of mycobacteria and related bacteria such as Nocardia and Rhodococcus. The structures of mycolic acids are composed of a meromycolic chain and an alpha-branch. Functional groups and carbon chain lengths vary depending on the genus, species and strain levels of bacteria. Corynebacteria also synthesize mycolic acids, called corynomycolic acids, which are shorter and less modified than mycobacterial mycolic acids. In mycobacteria, the biosynthetic pathway starts with de novo synthesis and elongation of fatty acids by FAS I and FAS II, respectively. FAS II products undergo further elongation, desaturation and modification to produce meromycolic acids, while carboxylation of very-long-chain acyl-CoA further elongated by FAS I yields carboxyacyl-CoA (alpha-branch). Mycolic beta-ketoester formed by condensation of the activated meromycolic chain and the carboxylated acyl chain, upon reduction, leads to the mature mycolate, TMM (trehalose monomycolate). Mycolyltransferase (Ag85) then catalyzes the transfer of a mycolate from TMM to the cell wall arabinogalactan and to other TMMs to form mAGP and TDM (trehalose dimycolate), respectively.
